Carbohydrate-active enzymes of one genome, by CAZy family (locus or protein name [GenBank protein]).
Glycoside Hydrolases (GH) in 44 proteins; GlycosylTransferases (GT) in 19 proteins; Carbohydrate Esterases (CE) in 3 proteins; Auxiliary Activitys (AA) in 1 proteins; Carbohydrate-Binding Modules (CBM) in 10 proteins

GH1
  QJR41_13775 [WWU29943.1]
  QJR41_00080 [WWU30041.1]
  QJR41_04720 [WWU30893.1]
  QJR41_01745 [WWU30339.1]
  QJR41_02065 [WWU30396.1]
  QJR41_01545 [WWU30300.1]
  QJR41_01590 [WWU30308.1]
  QJR41_01825 [WWU30353.1]
  QJR41_03035 [WWU30581.1]
GH3
  QJR41_08780 [WWU29026.1]
GH4
  QJR41_02750 [WWU30526.1]
  QJR41_02820 [WWU30540.1]
  QJR41_11620 [WWU29562.1]
GH13
  QJR41_01145 [WWU30238.1]
  QJR41_06260 (TreC) [WWU31184.1]
  QJR41_04395 [WWU30834.1]
  QJR41_14125 [WWU30008.1]
GH18
  QJR41_09570 (ChiA) [WWU29177.1]
GH18+CBM5
  QJR41_00795 (ChiB) [WWU31451.1]
GH23
  QJR41_03750 [WWU30713.1]
GH31
  QJR41_01135 [WWU30236.1]
  QJR41_01140 [WWU30237.1]
GH31+CBM35
  QJR41_12155 [WWU29642.1]
GH38
  QJR41_10205 [WWU29298.1]
  QJR41_02240 (MngB) [WWU30429.1]
  QJR41_10200 [WWU29297.1]
  QJR41_02370 [WWU30454.1]
GH65
  QJR41_10725 [WWU29396.1]
  QJR41_14090 [WWU30001.1]
GH73
  QJR41_11150 [WWU29472.1]
  QJR41_12935 [WWU29784.1]
  QJR41_05455 [WWU31033.1]
  QJR41_06030 [WWU31402.1]
  QJR41_06025 [WWU31401.1]
GH73+CBM50+CBM50+CBM50+CBM50
  QJR41_13445 [WWU29881.1]
GH76
  QJR41_03940 [WWU30749.1]
GH94
  QJR41_08775 [WWU29025.1]
GH125
  QJR41_03920 [WWU30746.1]
  QJR41_10195 [WWU29296.1]
GH126
  QJR41_09725 [WWU29206.1]
GH130
  QJR41_04405 [WWU30836.1]
GH170
  QJR41_08725 [WWU29015.1]
GHnc
  QJR41_14030 [WWU29989.1]
GT2
  QJR41_12685 [WWU29741.1]
  QJR41_03605 [WWU30685.1]
  QJR41_05465 [WWU31397.1]
  QJR41_02785 [WWU30533.1]
  QJR41_05500 [WWU31041.1]
  QJR41_05475 [WWU31036.1]
GT4
  QJR41_12705 [WWU29745.1]
  QJR41_12710 [WWU29746.1]
GT26
  QJR41_12530 [WWU29711.1]
GT28
  QJR41_10295 (MurG) [WWU29313.1]
GT51
  QJR41_11280 [WWU29498.1]
  QJR41_09620 [WWU29186.1]
GT108
  QJR41_04400 [WWU30835.1]
GT119
  QJR41_12055 (RodA) [WWU29624.1]
  QJR41_12060 (RodA) [WWU29625.1]
  QJR41_05430 [WWU31028.1]
  QJR41_13425 [WWU29877.1]
  QJR41_13430 [WWU29878.1]
  QJR41_02330 [WWU30446.1]
CE4
  QJR41_02305 [WWU30441.1]
CE9
  QJR41_10660 (NagA) [WWU29384.1]
  QJR41_04905 (NagA) [WWU30926.1]
AA10+CBM5+CBM5
  QJR41_12265 [WWU29662.1]
CBM16
  QJR41_02395 [WWU30458.1]
CBM34+GH13
  QJR41_10750 [WWU29401.1]
CBM50
  QJR41_04515 [WWU30858.1]
  QJR41_09865 [WWU29233.1]
CBM50+CBM50
  QJR41_03075 [WWU30588.1]
  QJR41_12535 [WWU29712.1]

This is Listeria innocua L152.